Organism: Bucorvus abyssinicus. Proteins placed by automatic annotation (unreviewed entries).

Member: 4-hydroxybenzoate polyprenyltransferase (EC 2.5.1.39). Genes: Ubiad1 (BUCABY_R03050, A0A7K4YL46)
  menadiol + (2E,6E,10E)-geranylgeranyl diphosphate = menaquinol-4 + diphosphate [RHEA:74083]
  all-trans-decaprenyl diphosphate + 4-hydroxybenzoate = 4-hydroxy-3-(all-trans-decaprenyl)benzoate + diphosphate [RHEA:44564]

Pathway: menaquinone biosynthesis (quinol/quinone metabolism) in Bucorvus abyssinicus.
